Membrane bioenergetics in Pustulibacterium marinum CGMCC 1 12333
Subsystem of EMBL GEMs Pustulibacterium marinum CGMCC 1 12333, a genome-scale metabolic model of Pustulibacterium marinum CGMCC 1 12333. It holds 3 reactions and 2 genes.
The model file names no subsystems; reactions are grouped by the subsystem or pathway that their identifiers have in BiGG, VMH, KEGG or MetaCyc, so a group may be only a fragment of its pathway.

1. FMN reductase  NADPH dependent (FMNRy)
   FMN + H+ + NADPH → NADP+ + Flavin mononucleotide reduced  (cytosol)
   Genes: WP_093024348.1

2. Menauinol oxidase  72 protons (CYTB_B3)
   4 H+ [cytosol] + 0.5 O2 [cytosol] + Menaquinol 7 [cytosol] → H2O [cytosol] + 4 H+ [extracellular space] + Menaquinone 7 [cytosol]

3. NADH dehydrogenase  Menaquinone 7  no proton (NADH4)
   H+ + NADH + Menaquinone 7 → NAD+ + Menaquinol 7  (cytosol)
   Genes: WP_093025101.1

Genes: WP_093024348.1, WP_093025101.1